Organism: Sphingobacterium lactis. Proteins placed by automatic annotation (unreviewed entries).

Sub-pathway: UDP from UMP (UMPK route)
Step 1 of 1: UMP kinase (EC 2.7.4.22). Genes: pyrH (SAMN05421877_10141, A0A1H5RRI5)
  UMP + ATP = UDP + ADP [RHEA:24400]

Sub-pathway: CTP from UDP
Step 2 of 2: CTP synthase (glutamine hydrolyzing) (EC 6.3.4.2). Genes: pyrG (SAMN05421877_104208, A0A1H5WYD7)
  UTP + L-glutamine + ATP + H2O = CTP + L-glutamate + ADP + phosphate + 2 H(+) [RHEA:26426]
  UTP + NH4(+) + ATP = CTP + ADP + phosphate + 2 H(+) [RHEA:16597]
  L-glutamine + H2O = L-glutamate + NH4(+) [RHEA:15889]

Pathway: CTP biosynthesis via de novo pathway (pyrimidine metabolism) in Sphingobacterium lactis.
